N-acetylmuramate degradation in Streptomyces chromofuscus

Class: Amino-sugar metabolism. Proteins placed by automatic annotation (unreviewed entries).

Member: N-acetylmuramic acid 6-phosphate etherase (EC 4.2.1.126). Genes: murQ (IPT68_16485, A0A7M2TF22)
  N-acetyl-D-muramate 6-phosphate + H2O = N-acetyl-D-glucosamine 6-phosphate + (R)-lactate [RHEA:26410]
